hypermethioninemia pathway
Chinchilla lanigera, Rat Genome Database Pathway Ontology annotations

A condition resulting from alterations in the methionine cycle/metabolism.

Identifier: PW:0002471
Synonyms: hypermethioninemia disease pathway
Parent terms: is a inborn error of amino acid metabolism pathway
Evidence codes: ISO sequence orthology

Genes annotated directly: ISO from SMPDB (19):
- Ahcy (adenosylhomocysteinase)
- Amd1 (adenosylmethionine decarboxylase 1)
- Bhmt (betaine--homocysteine S-methyltransferase)
- Cbs (cystathionine beta-synthase)
- Chdh (choline dehydrogenase)
- Cth (cystathionine gamma-lyase)
- Dnmt1 (DNA methyltransferase 1)
- Il4i1 (interleukin 4 induced 1)
- Mars1 (methionyl-tRNA synthetase 1)
- Mat2a (methionine adenosyltransferase 2A)
- Mat2b (methionine adenosyltransferase 2 non-catalytic beta subunit)
- Msrb2 (methionine sulfoxide reductase B2)
- Msrb3 (methionine sulfoxide reductase B3)
- Mtap (methylthioadenosine phosphorylase)
- Mtfmt (mitochondrial methionyl-tRNA formyltransferase)
- Mthfr (methylenetetrahydrofolate reductase)
- Mtr (5-methyltetrahydrofolate-homocysteine methyltransferase)
- Shmt1 (serine hydroxymethyltransferase 1)
- Srm (spermidine synthase)
